Organism: Beijerinckia indica subsp. indica ATCC 9039. Proteins placed by automatic annotation (unreviewed entries).

Sub-pathway: acetyl-CoA from acetate
Step 1 of 2: acetate kinase (EC 2.7.2.1). Genes: ackA (Bind_0199, B2ICG6)
  acetate + ATP = acetyl phosphate + ADP [RHEA:11352]

Pathway: acetyl-CoA biosynthesis (metabolic intermediate biosynthesis) in Beijerinckia indica subsp. indica ATCC 9039.
